Lipid metabolism > fatty acid biosynthesis > endoplasmic reticulum-localized fatty acid elongase (FAE) system > fatty acid elongation complex
Medicago truncatula, MapMan bin assignment (PLAZA 5.0)

Identifier: 5.1.6.1
Parent bin: Lipid metabolism > fatty acid biosynthesis > endoplasmic reticulum-localized fatty acid elongase (FAE) system
Child terms with annotated genes: Lipid metabolism > fatty acid biosynthesis > endoplasmic reticulum-localized fatty acid elongase (FAE) system > fatty acid elongation complex > 3-ketoacyl-CoA reductase (KCR) (3); Lipid metabolism > fatty acid biosynthesis > endoplasmic reticulum-localized fatty acid elongase (FAE) system > fatty acid elongation complex > 3-hydroxyacyl-CoA dehydratase (HCD) (1); Lipid metabolism > fatty acid biosynthesis > endoplasmic reticulum-localized fatty acid elongase (FAE) system > fatty acid elongation complex > enoyl-CoA reductase (ECR) (1); Lipid metabolism > fatty acid biosynthesis > endoplasmic reticulum-localized fatty acid elongase (FAE) system > fatty acid elongation complex > condensing enzyme activities (33)

Lipid metabolism > fatty acid biosynthesis > endoplasmic reticulum-localized fatty acid elongase (FAE) system > fatty acid elongation complex > 3-ketoacyl-CoA reductase (KCR) (3):
Medtr3g086190, Medtr3g086210, Medtr8g089575

Lipid metabolism > fatty acid biosynthesis > endoplasmic reticulum-localized fatty acid elongase (FAE) system > fatty acid elongation complex > 3-hydroxyacyl-CoA dehydratase (HCD) (1):
Medtr8g471160

Lipid metabolism > fatty acid biosynthesis > endoplasmic reticulum-localized fatty acid elongase (FAE) system > fatty acid elongation complex > enoyl-CoA reductase (ECR) (1):
- Medtr5g087590

Lipid metabolism > fatty acid biosynthesis > endoplasmic reticulum-localized fatty acid elongase (FAE) system > fatty acid elongation complex > condensing enzyme activities (33):
Medtr4g070270, Medtr1g021915, Medtr6g051440, Medtr4g054630, Medtr7g113780, Medtr1g115560, Medtr7g118160, Medtr2g013740, Medtr8g078200, Medtr4g054415, Medtr7g118170, Medtr1g110930, Medtr7g081695, Medtr5g019330, Medtr4g062170, Medtr4g062270, Medtr4g113280, Medtr3g111610, Medtr2g054940, Medtr2g007020, Medtr1g041085, Medtr3g072980, Medtr2g436480, Medtr6g032965, Medtr4g062190,
Medtr6g074880, Medtr4g054260, Medtr2g096210, Medtr5g056510, Medtr3g072940, Medtr3g105550, Medtr1g076430, Medtr1g102290
